Tetrahydrofolate biosynthesis in Sphingomonas jeddahensis

Class: Cofactor biosynthesis. Proteins placed by automatic annotation (unreviewed entries).

Sub-pathway: 7,8-dihydrofolate from 2-amino-4-hydroxy-6-hydroxymethyl-7,8-dihydropteridine diphosphate and 4-aminobenzoate
Step 1 of 2: dihydropteroate synthase (EC 2.5.1.15). Genes: folP (SPHI_28810, A0A1V2EQJ4)
  (7,8-dihydropterin-6-yl)methyl diphosphate + 4-aminobenzoate = 7,8-dihydropteroate + diphosphate [RHEA:19949]

Sub-pathway: 5,6,7,8-tetrahydrofolate from 7,8-dihydrofolate
Step 1 of 1: dihydrofolate reductase (EC 1.5.1.3). Genes: dhfrIII (SPHI_20580, A0A1V2ET51)
  (6S)-5,6,7,8-tetrahydrofolate + NADP(+) = 7,8-dihydrofolate + NADPH + H(+) [RHEA:15009]
